# Photosynthesis > photophosphorylation > cytochrome b6/f complex > assembly > CCB cytochrome b6 maturation system (system IV) > assembly factor (CCB2)

Organism: Capsicum annuum
Source: MapMan bin assignment (PLAZA 5.0)

Genes assigned to this bin (1):
- CAN.G548.2

Identifier: 1.1.2.9.1.2
Parent bin: Photosynthesis > photophosphorylation > cytochrome b6/f complex > assembly > CCB cytochrome b6 maturation system (system IV)
